Chromatin organisation > post-translational histone modification > PRC1 bifunctional histone ubiquitination and methylation reader complex > associated factors > methylation reader (SHL/EBS)
Triticum aestivum, MapMan bin assignment (PLAZA 5.0)

Identifier: 12.3.6.2.1
Parent bin: Chromatin organisation > post-translational histone modification > PRC1 bifunctional histone ubiquitination and methylation reader complex > associated factors

Genes assigned to this bin (9):
LOC123044807, LOC123052726, LOC123105449, LOC123111881, LOC123113738, LOC123121440, LOC123188476, TraesCS5A03G0523700, TraesCS5D03G0994100
